2-deoxy-D-ribose 1-phosphate degradation in Thermanaerosceptrum fracticalcis

Class: Carbohydrate degradation. Proteins placed by automatic annotation (unreviewed entries).

Sub-pathway: D-glyceraldehyde 3-phosphate and acetaldehyde from 2-deoxy-alpha-D-ribose 1-phosphate
Step 2 of 2: deoxyribose-phosphate aldolase (EC 4.1.2.4). Genes: deoC (BR63_07250, A0A7G6E221)
  2-deoxy-D-ribose 5-phosphate = D-glyceraldehyde 3-phosphate + acetaldehyde [RHEA:12821]
